# Arginine and proline metabolism - Sphingomonas nostoxanthinifaciens
KEGG pathway snos00330
Organism: Sphingomonas nostoxanthinifaciens (Prokaryotes > Bacteria > Alphaproteobacteria > Sphingomonas)
Derived from the reference map by orthology, which does not show that the pathway is active here.
Only part of this genome's gene assignments is listed here.
Class: Metabolism > Amino acid metabolism

Proline biosynthesis, glutamate => proline (module M00015, complete in this genome)
1. L-Glutamate => L-Glutamyl 5-phosphate. ATP + L-Glutamate <=> ADP + L-Glutamyl 5-phosphate (R00239, EC 2.7.2.11). Catalysed by glutamate 5-kinase: proB (K8P63_18190).
2. L-Glutamyl 5-phosphate => L-Glutamate 5-semialdehyde. Reaction R03313.
3. L-Glutamate 5-semialdehyde <=> (S)-1-Pyrroline-5-carboxylate. L-Glutamate 5-semialdehyde <=> (S)-1-Pyrroline-5-carboxylate + H2O (R03314). Non-enzymatic.
4. (S)-1-Pyrroline-5-carboxylate <=> L-Proline. L-Proline + NADP+ <=> (S)-1-Pyrroline-5-carboxylate + NADPH + H+ (R01251, EC 1.5.1.2). Catalysed by pyrroline-5-carboxylate reductase: proC (K8P63_08410).

Proline degradation, proline => glutamate (module M00970, complete in this genome)
1. L-Proline => (S)-1-Pyrroline-5-carboxylate. L-Proline + Quinone <=> (S)-1-Pyrroline-5-carboxylate + Hydroquinone (R01253, EC 1.5.5.2). Catalysed by RHH-type transcriptional regulator, proline utilization regulon repressor / proline dehydrogenase / delta 1-pyrroline-5-carboxylate dehydrogenase: putA (K8P63_16670).
2. (S)-1-Pyrroline-5-carboxylate <=> L-Glutamate 5-semialdehyde. L-Glutamate 5-semialdehyde <=> (S)-1-Pyrroline-5-carboxylate + H2O (R03314). Non-enzymatic.
3. L-Glutamate 5-semialdehyde => L-Glutamate. L-Glutamate 5-semialdehyde + NADP+ + H2O <=> L-Glutamate + NADPH + H+ (R13148, EC 1.2.1.88). Catalysed by RHH-type transcriptional regulator, proline utilization regulon repressor / proline dehydrogenase / delta 1-pyrroline-5-carboxylate dehydrogenase: putA.

Further reactions
  Agmatine => Putrescine. Agmatine + H2O <=> Putrescine + Urea (R01157, EC 3.5.3.11). Catalysed by agmatinase: K8P63_16585.
  N-Acetylputrescine => N4-Acetylaminobutanal. N-Acetylputrescine + H2O + Oxygen <=> N4-Acetylaminobutanal + Ammonia + Hydrogen peroxide (R04025, EC 1.4.3.4). Catalysed by monoamine oxidase: K8P63_10230.
  (S)-1-Pyrroline-5-carboxylate <=> L-Proline. L-Proline + NAD+ <=> (S)-1-Pyrroline-5-carboxylate + NADH + H+ (R01248, EC 1.5.1.2). Catalysed by pyrroline-5-carboxylate reductase: proC.
  N-Carbamoylputrescine => Putrescine. N-Carbamoylputrescine + H2O <=> Putrescine + CO2 + Ammonia (R01152, EC 3.5.1.53). Catalysed by N-carbamoylputrescine amidase: aguB (K8P63_19845).
  L-Glutamate 5-semialdehyde => L-Glutamate. L-Glutamate 5-semialdehyde + NAD+ + H2O <=> L-Glutamate + NADH + H+ (R00245, EC 1.2.1.88). Catalysed by RHH-type transcriptional regulator, proline utilization regulon repressor / proline dehydrogenase / delta 1-pyrroline-5-carboxylate dehydrogenase: putA.
  (S)-1-Pyrroline-5-carboxylate => L-Glutamate. (S)-1-Pyrroline-5-carboxylate + NAD+ + 2 H2O <=> L-Glutamate + NADH + H+ (R00707, EC 1.2.1.88). Catalysed by RHH-type transcriptional regulator, proline utilization regulon repressor / proline dehydrogenase / delta 1-pyrroline-5-carboxylate dehydrogenase: putA.
  L-1-Pyrroline-3-hydroxy-5-carboxylate => Hydroxyproline. Hydroxyproline + NAD+ <=> L-1-Pyrroline-3-hydroxy-5-carboxylate + NADH + H+ (R03291, EC 1.5.1.2). Catalysed by pyrroline-5-carboxylate reductase: proC.
  L-1-Pyrroline-3-hydroxy-5-carboxylate => Hydroxyproline. Hydroxyproline + NADP+ <=> L-1-Pyrroline-3-hydroxy-5-carboxylate + NADPH + H+ (R03293, EC 1.5.1.2). Catalysed by pyrroline-5-carboxylate reductase: proC.
  L-4-Hydroxyglutamate semialdehyde => L-erythro-4-Hydroxyglutamate. L-erythro-4-Hydroxyglutamate + NADH + H+ <=> L-4-Hydroxyglutamate semialdehyde + NAD+ + H2O (R05051, EC 1.2.1.88). Catalysed by RHH-type transcriptional regulator, proline utilization regulon repressor / proline dehydrogenase / delta 1-pyrroline-5-carboxylate dehydrogenase: putA.
  L-erythro-4-Hydroxyglutamate => (4R)-4-Hydroxy-2-oxoglutarate. D-Aspartate + (4R)-4-Hydroxy-2-oxoglutarate <=> Oxaloacetate + L-erythro-4-Hydroxyglutamate (R05053, EC 2.6.1.21). Catalysed by D-alanine transaminase: K8P63_19850.
  L-1-Pyrroline-3-hydroxy-5-carboxylate => L-erythro-4-Hydroxyglutamate. L-1-Pyrroline-3-hydroxy-5-carboxylate + NAD+ + 2 H2O <=> L-erythro-4-Hydroxyglutamate + NADH + H+ (R04444, EC 1.2.1.88). Catalysed by RHH-type transcriptional regulator, proline utilization regulon repressor / proline dehydrogenase / delta 1-pyrroline-5-carboxylate dehydrogenase: putA.
  L-1-Pyrroline-3-hydroxy-5-carboxylate => L-erythro-4-Hydroxyglutamate. L-1-Pyrroline-3-hydroxy-5-carboxylate + NADP+ + 2 H2O <=> L-erythro-4-Hydroxyglutamate + NADPH + H+ (R04445, EC 1.2.1.88). Catalysed by RHH-type transcriptional regulator, proline utilization regulon repressor / proline dehydrogenase / delta 1-pyrroline-5-carboxylate dehydrogenase: putA.

Modules complete in this genome
  Proline biosynthesis, glutamate => proline (M00015)
  Proline degradation, proline => glutamate (M00970)
